Target: Mrgprd
Organism: Rattus norvegicus (translated from human by orthology)
Evidence: text mining, prediction, high-throughput screens or automatic expansion of pathway diagrams; not curated as such by hand
Identifier: Q7TN41
Protein name: Mas-related G protein-coupled receptor member D

Text-mined or predicted regulation:
- Transcription factors without a cited paper, each regulates transcription of Mrgprd: A0A8I5ZMQ8, Esr1, Ets1, Gata3 [PAZAR, DoRothEA confidence D]; Snapc4 [ReMap, DoRothEA confidence D]